TRNA-queuosine biosynthesis in Acinetobacter venetianus RAG-1 = CIP 110063

Class: tRNA modification. Proteins placed by automatic annotation (unreviewed entries).

Member: preQ1 synthase (EC 1.7.1.13). Genes: queF (F959_02223, N8YIN8)
  7-aminomethyl-7-carbaguanine + 2 NADP(+) = 7-cyano-7-carbaguanine + 2 NADPH + 3 H(+) [RHEA:13409]
Member: tRNA-guanosine(34) preQ1 transglycosylase (EC 2.4.2.29). Genes: tgt (F959_00561, N8ZXH6)
  7-aminomethyl-7-carbaguanine + guanosine(34) in tRNA = 7-aminomethyl-7-carbaguanosine(34) in tRNA + guanine [RHEA:24104]
Member: S-adenosylmethionine:tRNA ribosyltransferase-isomerase (EC 2.4.99.17). Genes: queA (F959_00558, N8YP72)
  7-aminomethyl-7-carbaguanosine(34) in tRNA + S-adenosyl-L-methionine = epoxyqueuosine(34) in tRNA + adenine + L-methionine + 2 H(+) [RHEA:32155]
Member: epoxyqueuosine reductase (EC 1.17.99.6). Genes: queG (F959_01712, N8ZT00), F959_02163 (N9A0N2)
  epoxyqueuosine(34) in tRNA + AH2 = queuosine(34) in tRNA + A + H2O [RHEA:32159]
